Organism: Lipomyces starkeyi NRRL Y-11557. Proteins placed by automatic annotation (unreviewed entries).

Sub-pathway: CTP from UDP
Step 2 of 2: CTP synthase (glutamine hydrolyzing) (EC 6.3.4.2). Genes: LIPSTDRAFT_68186 (A0A1E3QCZ1)
  UTP + L-glutamine + ATP + H2O = CTP + L-glutamate + ADP + phosphate + 2 H(+) [RHEA:26426]

Pathway: CTP biosynthesis via de novo pathway (pyrimidine metabolism) in Lipomyces starkeyi NRRL Y-11557.
